L-kynurenine degradation in Pitta sordida

Class: Amino-acid degradation. Proteins placed by automatic annotation (unreviewed entries).

Sub-pathway: kynurenate from L-kynurenine
Step 1 of 2: kynurenine--oxoglutarate transaminase (EC 2.6.1.7); cysteine-S-conjugate beta-lyase (EC 4.4.1.13); kynurenine--glyoxylate transaminase (EC 2.6.1.63). Genes: Kyat3 (PITSOR_R12776, A0A851ESP2)
  L-kynurenine + 2-oxoglutarate = kynurenate + L-glutamate + H2O [RHEA:65560]
  an S-substituted L-cysteine + H2O = a thiol + pyruvate + NH4(+) [RHEA:18121]
  L-kynurenine + glyoxylate = kynurenate + glycine + H2O [RHEA:65896]
  3-hydroxy-L-kynurenine + glyoxylate = xanthurenate + glycine + H2O [RHEA:65900]
